Tcap
Organism: Rattus norvegicus (translated from human by orthology)
Identifier: A0A8I6ANG8

Regulation collected from pathway and interaction resources:
Camk2a acts on Tcap [HPRD, PhosphoSite, iPTMnet, phosphoELM; PMID 24280220, 32937135]
Gsk3b inhibits Tcap [PhosphoSite, SIGNOR, iPTMnet; PMID 32937135]
Prkd1 (Serine/threonine-protein kinase D1) acts on Tcap [HPRD, PhosphoSite, REACH, Sparser, iPTMnet, phosphoELM; PMID 24280220]
Binding partners, no direction known: A0A0G2JZ11 [HPRD, SPIKE; PMID 10984498, 16713569]; A0A8I6G5V3 [HINT, HPRD, Lit-BM-17; PMID 16678796, 23414517]; A0A8I6GE99 [HuRI, IntAct; PMID 23414517, 32296183]; A6JBF3 [HINT, IntAct; PMID 15582318, 24860983]; A6KCZ8 [HINT, HuRI, IntAct; PMID 33961781, 32296183]; Atxn1 [HPRD, IntAct, Lit-BM-17, SPIKE; PMID 16713569, 23414517, 32814053]; Hspa8 [HINT, IntAct; PMID 33961781, 23414517]; Trim63 [HINT, Lit-BM-17, SPIKE; PMID 15967462, 18157088]; Ttc19 [HuRI, IntAct; PMID 23414517, 32296183]